Organism: Helicobacter pylori G27. Proteins placed by automatic annotation (unreviewed entries).

Member. Genes: hypF (HPG27_42, B5Z6B3)
  C-terminal L-cysteinyl-[HypE protein] + carbamoyl phosphate + ATP + H2O = C-terminal S-carboxamide-L-cysteinyl-[HypE protein] + AMP + phosphate + diphosphate + H(+) [RHEA:55636]

Pathway: [NiFe] hydrogenase maturation (protein modification) in Helicobacter pylori G27.
